# Protein biosynthesis > ribosome biogenesis > large ribosomal subunit (LSU) > LSU proteome > component RPL39

Organism: Dioscorea dumetorum
Source: MapMan bin assignment (PLAZA 5.0)

Genes assigned to this bin (1):
- DDU506G0127

Identifier: 17.1.2.1.42
Parent bin: Protein biosynthesis > ribosome biogenesis > large ribosomal subunit (LSU) > LSU proteome
